One subsystem of phaeogem Fistulifera solaris, a genome-scale metabolic model of Fistulifera solaris: 3 reactions and 17 genes.

1. acetaldehyde dehydrogenase / alcohol dehydrogenase
   ethanol + NAD+ ⇌ acetaldehyde + NADH + H+  (cytosol)
   Genes: (FisN_3Hh142 and FisN_3Lh142) or (FisN_4Lh529 and FisN_4Hh529) or (FisN_20Lh225 and FisN_20Hh225) or (FisN_17Lh242 and FisN_17Hh242) or (FisN_28Hh015) or (FisN_9Lh078 and FisN_9Hh078) or (FisN_2Lh213 and FisN_2Hh213) or (FisN_21Lh044) or (FisN_21Hh044)

2. acetaldehyde:NAD+ oxidoreductase (CoA-acetylating)
   acetaldehyde + CoA + NAD+ ⇌ acetyl-CoA + NADH + H+  (cytosol)
   Genes: FisN_21Lh044 and FisN_21Hh044

3. formate C-acetyltransferase
   formate + acetyl-CoA ⇌ pyruvate + CoA  (cytosol)
   Genes: FisN_27Lh076 and FisN_27Hh076

Genes: FisN_21Lh044, FisN_21Hh044, FisN_3Hh142, FisN_3Lh142, FisN_4Lh529, FisN_4Hh529, FisN_20Lh225, FisN_20Hh225, FisN_17Lh242, FisN_17Hh242, FisN_28Hh015, FisN_9Lh078, FisN_9Hh078, FisN_2Lh213, FisN_2Hh213, FisN_27Lh076, FisN_27Hh076

Subsystem: pyruvate fermentation to ethanol I